Glycerophospholipid metabolism - Enterococcus thailandicus
KEGG pathway eth00564
Organism: Enterococcus thailandicus (Prokaryotes > Bacteria > Bacilli > Enterococcus)
Derived from the reference map by orthology, which does not show that the pathway is active here.
Class: Metabolism > Lipid metabolism

[Reactions]
- Phosphatidate => CDP-diacylglycerol. CTP + Phosphatidate <=> Diphosphate + CDP-diacylglycerol (R01799, EC 2.7.7.41). Catalysed by phosphatidate cytidylyltransferase: CK496_04915.
- 1,2-Diacyl-sn-glycerol => Phosphatidate. ATP + 1,2-Diacyl-sn-glycerol <=> ADP + Phosphatidate (R02240, EC 2.7.1.107). Catalysed by diacylglycerol kinase (ATP): CK496_05305.
- sn-Glycero-3-phosphocholine => sn-Glycerol 3-phosphate + Choline. sn-Glycero-3-phosphocholine + H2O <=> Choline + sn-Glycerol 3-phosphate (R01030, EC 3.1.4.46). Catalysed by glycerophosphoryl diester phosphodiesterase: CK496_03825, CK496_04405, CK496_09305.
- sn-Glycerol 3-phosphate <=> Glycerone phosphate. sn-Glycerol 3-phosphate + NAD+ <=> Glycerone phosphate + NADH + H+ (R00842, EC 1.1.1.94). Catalysed by glycerol-3-phosphate dehydrogenase (NAD(P)+): CK496_03155, CK496_09690.
- 1-Acyl-sn-glycerol 3-phosphate => Phosphatidate. Phosphatidate + CoA <=> 1-Acyl-sn-glycerol 3-phosphate + Acyl-CoA (R02241, EC 2.3.1.51). Catalysed by 1-acyl-sn-glycerol-3-phosphate acyltransferase: CK496_11065.
- sn-Glycerol 3-phosphate <=> Glycerone phosphate. sn-Glycerol 3-phosphate + NADP+ <=> Glycerone phosphate + NADPH + H+ (R00844, EC 1.1.1.94). Catalysed by glycerol-3-phosphate dehydrogenase (NAD(P)+): CK496_03155, CK496_09690.
- sn-Glycerol 3-phosphate <=> Glycerone phosphate. sn-Glycerol 3-phosphate + Oxygen <=> Glycerone phosphate + Hydrogen peroxide (R00846, EC 1.1.3.21). Catalysed by alpha-glycerophosphate oxidase: CK496_01520.
- sn-Glycerol 3-phosphate => CDP-glycerol. CTP + sn-Glycerol 3-phosphate <=> Diphosphate + CDP-glycerol (R00856, EC 2.7.7.39). Catalysed by glycerol-3-phosphate cytidylyltransferase: tagD (CK496_08440), tagD (CK496_09695).
- sn-Glycerol 3-phosphate => 1-Acyl-sn-glycerol 3-phosphate. Acyl phosphate + sn-Glycerol 3-phosphate <=> 1-Acyl-sn-glycerol 3-phosphate + Orthophosphate (R12241, EC 2.3.1.275). Catalysed by acyl phosphate:glycerol-3-phosphate acyltransferase: CK496_04580.
- sn-Glycero-3-phosphoethanolamine => Ethanolamine + sn-Glycerol 3-phosphate. sn-Glycero-3-phosphoethanolamine + H2O <=> Ethanolamine + sn-Glycerol 3-phosphate (R01470, EC 3.1.4.46). Catalysed by glycerophosphoryl diester phosphodiesterase: CK496_03825, CK496_04405, CK496_09305.
- CDP-diacylglycerol => Phosphatidylglycerophosphate. CDP-diacylglycerol + sn-Glycerol 3-phosphate <=> CMP + Phosphatidylglycerophosphate (R01801, EC 2.7.8.5). Catalysed by CDP-diacylglycerol---glycerol-3-phosphate 3-phosphatidyltransferase: pgsA (CK496_11830).
- Phosphatidylglycerophosphate => Phosphatidylglycerol. Phosphatidylglycerophosphate + H2O <=> Phosphatidylglycerol + Orthophosphate (R02029, EC 3.1.3.27). Catalysed by phosphatidylglycerophosphatase: CK496_08120.
- CDP-diacylglycerol + Phosphatidylglycerol => Cardiolipin. Phosphatidylglycerol + CDP-diacylglycerol <=> Cardiolipin + CMP (R02030, EC 2.7.8.41). Catalysed by cardiolipin synthase (CMP-forming): CK496_01540.
- Phosphatidylglycerol => Cardiolipin. 2 Phosphatidylglycerol <=> Cardiolipin + Glycerol (R07390, EC 2.7.8.-). Catalysed by cardiolipin synthase A/B: cls (CK496_03095), cls (CK496_04155), cls (CK496_09955).
